Organism: Myroides pelagicus. Proteins placed by automatic annotation (unreviewed entries).

Sub-pathway: adenosylcobalamin from cob(II)yrinate a,c-diamide
Step 2 of 7: corrinoid adenosyltransferase (EC 2.5.1.17). Genes: GJV77_05175 (A0A7K1GM59)
  2 cob(II)yrinate a,c diamide + reduced [electron-transfer flavoprotein] + 2 ATP = 2 adenosylcob(III)yrinate a,c-diamide + 2 triphosphate + oxidized [electron-transfer flavoprotein] + 3 H(+) [RHEA:11528]
  2 cob(II)alamin + reduced [electron-transfer flavoprotein] + 2 ATP = 2 adenosylcob(III)alamin + 2 triphosphate + oxidized [electron-transfer flavoprotein] + 3 H(+) [RHEA:28671]
Step 7 of 7: adenosylcobinamide-GDP ribazoletransferase (EC 2.7.8.26). Genes: cobS (GJV77_08105, A0A7K1GMA7)
  alpha-ribazole + adenosylcob(III)inamide-GDP = adenosylcob(III)alamin + GMP + H(+) [RHEA:16049]
  alpha-ribazole 5'-phosphate + adenosylcob(III)inamide-GDP = adenosylcob(III)alamin 5'-phosphate + GMP + H(+) [RHEA:23560]

Pathway: adenosylcobalamin biosynthesis (cofactor biosynthesis) in Myroides pelagicus.
